Oxidative Phosphorylation in Luteimonas huabeiensis HB2
Subsystem of EMBL GEMs Luteimonas huabeiensis HB2, a genome-scale metabolic model of Luteimonas huabeiensis HB2. It holds 16 reactions and 40 genes.
The model file names no subsystems; reactions are grouped by the subsystem or pathway that their identifiers have in BiGG, VMH, KEGG or MetaCyc, so a group may be only a fragment of its pathway.

1. ATP synthase (four protons for one ATP) (periplasm) (ATPS4rpp), EC 3.6.3.14
   ADP [cytosol] + Phosphate [cytosol] + 4 H+ [periplasm] → ATP [cytosol] + 3 H+ [cytosol] + H2O [cytosol]
   Genes: WP_024889109.1 and WP_024889110.1 and WP_024889111.1 and WP_024889112.1 and WP_024889113.1 and WP_024889114.1 and WP_024889115.1 and WP_024889116.1

2. Cytochrome oxidase bd (ubiquinol-8: 2 protons) (periplasm) (CYTBDpp)
   2 H+ [cytosol] + 0.5 O2 [cytosol] + Ubiquinol-8 [cytosol] → H2O [cytosol] + Ubiquinone-8 [cytosol] + 2 H+ [periplasm]
   Genes: WP_024891768.1 and WP_024891769.1

3. Dimethyl sulfoxide reductase (Demethylmenaquinol 8) (DMSOR2e)
   2-Demethylmenaquinol 8 [cytosol] + Dimethyl sulfoxide [extracellular space] → 2-Demethylmenaquinone 8 [cytosol] + Dimethyl sulfide [extracellular space] + H2O [extracellular space]

4. Glucose dehydrogenase (ubiquinone-8 as acceptor) (periplasm) (GLCDpp)
   Ubiquinone-8 [cytosol] + D-Glucose [periplasm] + H2O [periplasm] → Ubiquinol-8 [cytosol] + D-Gluconate [periplasm] + H+ [periplasm]
   Genes: WP_024891596.1

5. D-lactate dehydrogenase (LDH_D2)
   D-Lactate + Ubiquinone-8 → Pyruvate + Ubiquinol-8  (cytosol)
   Genes: WP_024891082.1

6. L-Lactate dehydrogenase (ubiquinone) (L_LACD2), EC 1.1.2.3
   L-Lactate + Ubiquinone-8 → Pyruvate + Ubiquinol-8  (cytosol)
   Genes: WP_024888963.1 or WP_024891081.1

7. L-Lactate dehydrogenase (menaquinone) (L_LACD3), EC 1.1.2.3
   L-Lactate + Menaquinone 8 → Menaquinol 8 + Pyruvate  (cytosol)
   Genes: WP_024888963.1 or WP_024891081.1

8. NADH dehydrogenase (menaquinone-8 & 0 protons) (NADH10)
   H+ + Menaquinone 8 + NADH → Menaquinol 8 + NAD+  (cytosol)
   Genes: WP_024891261.1

9. NADH dehydrogenase (ubiquinone-8 ) (NADH5)
   H+ + NADH + Ubiquinone-8 → NAD+ + Ubiquinol-8  (cytosol)
   Genes: WP_081770228.1

10. NADPH Quinone Reductase (Ubiquinone-8) (NADPHQR2)
   H+ + NADPH + Ubiquinone-8 → NADP+ + Ubiquinol-8  (cytosol)
   Genes: WP_024891191.1

11. NADPH Quinone Reductase (Menaquinone-8) (NADPHQR3)
   H+ + Menaquinone 8 + NADPH → Menaquinol 8 + NADP+  (cytosol)
   Genes: WP_024891261.1

12. NAD transhydrogenase (NADTRHD), EC 1.6.1.3
   NAD+ + NADPH → NADH + NADP+  (cytosol)
   Genes: WP_024891269.1 and WP_024891270.1 and WP_024891273.1

13. QRr
   H+ + NADPH + Ubiquinone → NADP+ + Ubiquinol  (cytosol)
   Genes: WP_024888792.1

14. Thioredoxin reductase (NADPH) (TRDR), EC 1.8.1.9
   H+ + NADPH + Oxidized thioredoxin → NADP+ + Reduced thioredoxin  (cytosol)
   Genes: WP_009238721.1 or WP_024890334.1 or WP_024890868.1 or WP_024891281.1 or WP_024892065.1 or WP_024892151.1 or (WP_024890239.1 and WP_024890334.1) or (WP_024890334.1 and WP_024891762.1)

15. CYO1b
   0.5 O2 + 2 Ferrocytochrome c C42H53FeN8O6S2 → H2O + 2 Ferricytochrome c  (cytosol)
   Genes: (WP_024888888.1 and WP_024888889.1 and WP_024888890.1 and WP_081770005.1) or (WP_024888993.1 and WP_024888994.1 and WP_024888995.1 and WP_024888996.1)

16. CYO1 KT (CYO1_KT)
   2 H+ [cytosol] + Ubiquinol-8 [cytosol] + 2 Ferricytochrome c [cytosol] → Ubiquinone-8 [cytosol] + 2 H+ [periplasm] + 2 Ferrocytochrome c C42H53FeN8O6S2 [cytosol]
   Genes: WP_024889767.1 and WP_024889768.1 and WP_024889769.1

Genes: WP_024889109.1, WP_024889110.1, WP_024889111.1, WP_024889112.1, WP_024889113.1, WP_024889114.1, WP_024889115.1, WP_024889116.1, WP_024888888.1, WP_024888889.1, WP_024888890.1, WP_081770005.1, WP_024888993.1, WP_024888994.1, WP_024888995.1, WP_024888996.1, WP_024889767.1, WP_024889768.1, WP_024889769.1, WP_024891768.1, WP_024891769.1, WP_024891596.1, WP_024891082.1, WP_024888963.1, WP_024891081.1, WP_024891261.1, WP_081770228.1, WP_024891191.1, WP_024891269.1, WP_024891270.1, WP_024891273.1, WP_024888792.1, WP_009238721.1, WP_024890334.1, WP_024890868.1, WP_024891281.1, WP_024892065.1, WP_024892151.1, WP_024890239.1, WP_024891762.1